Pathway: Methane metabolism - Candidatus Haliotispira prima
KEGG pathway hpri00680
Organism: Candidatus Haliotispira prima (Prokaryotes > Bacteria > Spirochaetota > Haliotispira)
Projected from a reference pathway through KEGG orthologs, so not all of it need apply to this organism.
Only part of this genome's gene assignments is listed here.
Class: Metabolism > Energy metabolism

Methane is metabolized principally by methanotrophs and methanogens in the global carbon cycle. Methanotrophs consume methane as the only source of carbon, while methanogens produce methane as a metabolic byproduct. Methylotrophs, which are microorganisms that can obtain energy for growth by oxidizing one-carbon compounds, such as methanol and methane, are situated between methanotrophs and methanogens. Methanogens can obtain energy for growth by converting a limited number of substrates to methane under anaerobic conditions. Three types of methanogenic pathways are known: CO2 to methane, methanol to methane, and acetate to methane. Methanogens use 2-mercaptoethanesulfonate (CoM; coenzyme M) as the terminal methyl carrier in methanogenesis and have four enzymes for CoM biosynthesis. Coenzyme B-Coenzyme M heterodisulfide reductase (Hdr), requiring for the final reaction steps of methanogenic pathway, is divided into two types: cytoplasmic HdrABC in most methanogens and membrane-bound HdrED in Methanosarcina species. In methanotrophs and methyltrophs methane is oxidized to form formaldehyde, which is at the diverging point for further oxidation to CO2 for energy source and assimilation for biosynthesis. There are three pathways that convert formaldehyde to C2 or C3 compounds: serine pathway, ribulose monophosphate pathway, and xylulose monophosphate pathway. The first two pathways are found in prokaryotes and the third is found in yeast. As a special case of methylotrophs, various amines can be used as carbon sources in trimethylamine metabolism.

## Serine biosynthesis, glycerate-3P => serine (module M00020, partly present)
1) 3-Phospho-D-glycerate => 3-Phosphonooxypyruvate. Reaction R01513.
2) 3-Phosphonooxypyruvate => O-Phospho-L-serine. O-Phospho-L-serine + 2-Oxoglutarate <=> 3-Phosphonooxypyruvate + L-Glutamate (R04173, EC 2.6.1.52). Catalysed by phosphoserine aminotransferase: serC (P0082_10970).
3) O-Phospho-L-serine => L-Serine. O-Phospho-L-serine + H2O <=> L-Serine + Orthophosphate (R00582, EC 3.1.3.3). Catalysed by phosphoserine / homoserine phosphotransferase: thrH (P0082_05400).

## Further reactions
- Glycine => L-Serine. 5,10-Methylenetetrahydrofolate + Glycine + H2O <=> Tetrahydrofolate + L-Serine (R00945, EC 2.1.2.1). Catalysed by glycine hydroxymethyltransferase: P0082_01155.
- 2-Phospho-D-glycerate <=> Phosphoenolpyruvate. 2-Phospho-D-glycerate <=> Phosphoenolpyruvate + H2O (R00658, EC 4.2.1.11). Catalysed by enolase 1/2/3: eno (P0082_07280).
- Acetyl phosphate <=> Acetyl-CoA. Acetyl-CoA + Orthophosphate <=> CoA + Acetyl phosphate (R00230, EC 2.3.1.8). Catalysed by phosphate acetyltransferase: pta (P0082_02090).
- Acetate <=> Acetyl-CoA. ATP + Acetate + CoA <=> AMP + Diphosphate + Acetyl-CoA (R00235, EC 6.2.1.1). Catalysed by acetyl-CoA synthetase: acs (P0082_04940).
- Glycerone phosphate <=> D-Fructose 1,6-bisphosphate. D-Fructose 1,6-bisphosphate <=> Glycerone phosphate + D-Glyceraldehyde 3-phosphate (R01068, EC 4.1.2.13). Catalysed by fructose-bisphosphate aldolase, class II: fbaA (P0082_05990).
- D-Fructose 1,6-bisphosphate => D-Fructose 6-phosphate. D-Fructose 1,6-bisphosphate + H2O <=> D-Fructose 6-phosphate + Orthophosphate (R00762, EC 3.1.3.11). Catalysed by fructose-1,6-bisphosphatase I / sedoheptulose-1,7-bisphosphatase: P0082_03155.
- L-Serine => 5,10-Methylenetetrahydromethanopterin. L-Serine + 5,6,7,8-Tetrahydromethanopterin <=> 5,10-Methylenetetrahydromethanopterin + Glycine + H2O (R09099, EC 2.1.2.1). Catalysed by glycine hydroxymethyltransferase: P0082_01155.
- 2-Phospho-D-glycerate <=> 3-Phospho-D-glycerate (R01518, EC 5.4.2.12). Catalysed by 2,3-bisphosphoglycerate-independent phosphoglycerate mutase: gpmI (P0082_06615).
